Fatty acid biosynthesis in Weissella bombi

Class: Lipid metabolism. Proteins placed by automatic annotation (unreviewed entries).

Member: beta-ketoacyl-[acyl-carrier-protein] synthase III (EC 2.3.1.180). Genes: fabH (GA0061074_10571, A0A1C4AGF3), fabH (GA0061074_10731, A0A1C4AUI1)
  malonyl-[ACP] + acetyl-CoA + H(+) = 3-oxobutanoyl-[ACP] + CO2 + CoA [RHEA:12080]
Member: beta-ketoacyl-[acyl-carrier-protein] synthase I (EC 2.3.1.41); beta-ketoacyl-[acyl-carrier-protein] synthase II (EC 2.3.1.179). Genes: GA0061074_10566 (A0A1C4AFY0)
  a fatty acyl-[ACP] + malonyl-[ACP] + H(+) = a 3-oxoacyl-[ACP] + holo-[ACP] + CO2 [RHEA:22836]
  (9Z)-hexadecenoyl-[ACP] + malonyl-[ACP] + H(+) = 3-oxo-(11Z)-octadecenoyl-[ACP] + holo-[ACP] + CO2 [RHEA:55040]
Other members. Genes: acpP (GA0061074_10349, A0A1C3ZXM0), GA0061074_10565 (A0A1C4AFT5), acpP (GA0061074_10570, A0A1C4AGD9), GA0061074_1126 (A0A1C4BII3)
